# Chromatin organisation > post-translational histone modification > histone lysine methylation > class-I histone methyltransferase activities > PRC2 histone methylation complex > VRN/FIS/EMF core subcomplexes

Organism: Gossypium hirsutum
Source: MapMan bin assignment (PLAZA 5.0)

Chromatin organisation > post-translational histone modification > histone lysine methylation > class-I histone methyltransferase activities > PRC2 histone methylation complex > VRN/FIS/EMF core subcomplexes > component MSI1 (2):
Gohir.A13G012000 Gohir.D13G013100

Chromatin organisation > post-translational histone modification > histone lysine methylation > class-I histone methyltransferase activities > PRC2 histone methylation complex > VRN/FIS/EMF core subcomplexes > component FIE (2):
Gohir.A13G141400, Gohir.D13G146100

Chromatin organisation > post-translational histone modification > histone lysine methylation > class-I histone methyltransferase activities > PRC2 histone methylation complex > VRN/FIS/EMF core subcomplexes > component EMF2/VRN2/FIS2 (6):
Gohir.A03G060200, Gohir.A03G005800, Gohir.D03G105800, Gohir.D03G166700, Gohir.D07G048300, Gohir.A07G043900

Chromatin organisation > post-translational histone modification > histone lysine methylation > class-I histone methyltransferase activities > PRC2 histone methylation complex > VRN/FIS/EMF core subcomplexes > catalytic component CLF/SWN/MEA (6):
- Gohir.A10G091400
- Gohir.A11G194300
- Gohir.A12G124400
- Gohir.D10G096800
- Gohir.D11G200800
- Gohir.D12G128300

Identifier: 12.3.3.2.1.1
Parent bin: Chromatin organisation > post-translational histone modification > histone lysine methylation > class-I histone methyltransferase activities > PRC2 histone methylation complex
Child terms with annotated genes: Chromatin organisation > post-translational histone modification > histone lysine methylation > class-I histone methyltransferase activities > PRC2 histone methylation complex > VRN/FIS/EMF core subcomplexes > component MSI1 (2); Chromatin organisation > post-translational histone modification > histone lysine methylation > class-I histone methyltransferase activities > PRC2 histone methylation complex > VRN/FIS/EMF core subcomplexes > component FIE (2); Chromatin organisation > post-translational histone modification > histone lysine methylation > class-I histone methyltransferase activities > PRC2 histone methylation complex > VRN/FIS/EMF core subcomplexes > component EMF2/VRN2/FIS2 (6); Chromatin organisation > post-translational histone modification > histone lysine methylation > class-I histone methyltransferase activities > PRC2 histone methylation complex > VRN/FIS/EMF core subcomplexes > catalytic component CLF/SWN/MEA (6)
